# Lysine biosynthesis - Penaeus monodon (black tiger shrimp)
KEGG pathway pmoo00300
Organism: Penaeus monodon (black tiger shrimp) (Eukaryotes > Animals > other Arthropods > Crustaceans)
The steps and any description are KEGG's general ones. This genome's genes are matched to them by orthology.
Class: Metabolism > Amino acid metabolism

[Reactions]
2-Oxoadipate <=> L-2-Aminoadipate. L-2-Aminoadipate + 2-Oxoglutarate <=> 2-Oxoadipate + L-Glutamate (R01939, EC 2.6.1.39). Catalysed by kynurenine/2-aminoadipate aminotransferase: 119582445, 119582447, 119582500, 119582721, 119582776, 119582777, 119582778.
meso-2,6-Diaminoheptanedioate => L-Lysine. meso-2,6-Diaminoheptanedioate <=> L-Lysine + CO2 (R00451, EC 4.1.1.20). Catalysed by diaminopimelate decarboxylase: 119589978.
